Pathway: Phenylalanine, tyrosine and tryptophan biosynthesis - Megamonas hypermegale
KEGG pathway mhg00400
Organism: Megamonas hypermegale (Prokaryotes > Bacteria > other Bacillota > Megamonas)
Projected from a reference pathway through KEGG orthologs, so not all of it need apply to this organism.
Class: Metabolism > Amino acid metabolism

Phenylalanine biosynthesis, chorismate => phenylpyruvate => phenylalanine (module M00024, complete in this genome)
1) Chorismate <=> Prephenate (R01715, EC 5.4.99.5). Catalysed by chorismate mutase: MHY_23890.
2) Prephenate => Phenylpyruvate. Prephenate <=> Phenylpyruvate + H2O + CO2 (R01373, EC 4.2.1.51). Catalysed by prephenate dehydratase: MHY_19840.
3) Phenylpyruvate <=> L-Phenylalanine. L-Phenylalanine + 2-Oxoglutarate <=> Phenylpyruvate + L-Glutamate (R00694, EC 2.6.1.57). Catalysed by aromatic-amino-acid transaminase: MHY_07170.

Shikimate pathway, phosphoenolpyruvate + erythrose-4P => chorismate (module M00022, partly present)
1) Phosphoenolpyruvate + D-Erythrose 4-phosphate => 2-Dehydro-3-deoxy-D-arabino-heptonate 7-phosphate. Phosphoenolpyruvate + D-Erythrose 4-phosphate + H2O <=> 2-Dehydro-3-deoxy-D-arabino-heptonate 7-phosphate + Orthophosphate (R01826, EC 2.5.1.54). Catalysed by 3-deoxy-7-phosphoheptulonate synthase: MHY_01510, MHY_19820.
2) 2-Dehydro-3-deoxy-D-arabino-heptonate 7-phosphate => 3-Dehydroquinate. 2-Dehydro-3-deoxy-D-arabino-heptonate 7-phosphate <=> 3-Dehydroquinate + Orthophosphate (R03083, EC 4.2.3.4). Catalysed by 3-dehydroquinate synthase: MHY_23990.
3) 3-Dehydroquinate <=> 3-Dehydroshikimate. 3-Dehydroquinate <=> 3-Dehydroshikimate + H2O (R03084, EC 4.2.1.10). Catalysed by 3-dehydroquinate dehydratase II: MHY_09870.
4) 3-Dehydroshikimate <=> Shikimate. Reaction R02413. No gene is listed for this step.
5) Shikimate => Shikimate 3-phosphate. ATP + Shikimate <=> ADP + Shikimate 3-phosphate (R02412, EC 2.7.1.71). Catalysed by shikimate kinase: MHY_24010.
6) Shikimate 3-phosphate <=> 5-O-(1-Carboxyvinyl)-3-phosphoshikimate. Phosphoenolpyruvate + Shikimate 3-phosphate <=> Orthophosphate + 5-O-(1-Carboxyvinyl)-3-phosphoshikimate (R03460, EC 2.5.1.19). Catalysed by 3-phosphoshikimate 1-carboxyvinyltransferase: MHY_23770.
7) 5-O-(1-Carboxyvinyl)-3-phosphoshikimate => Chorismate. Reaction R01714. No gene is listed for this step.

Tryptophan biosynthesis, chorismate => tryptophan (module M00023, partly present)
1) Chorismate => Anthranilate. Chorismate + Ammonia <=> Anthranilate + Pyruvate + H2O (R00985, EC 4.1.3.27). Catalysed by anthranilate synthase component I: MHY_05500; anthranilate synthase component II: MHY_05480. Alternatively: Chorismate + L-Glutamine <=> Anthranilate + Pyruvate + L-Glutamate (R00986, EC 4.1.3.27). Catalysed by anthranilate synthase component I: MHY_05500; anthranilate synthase component II: MHY_05480.
2) Anthranilate <=> N-(5-Phospho-D-ribosyl)anthranilate. N-(5-Phospho-D-ribosyl)anthranilate + Diphosphate <=> Anthranilate + 5-Phospho-alpha-D-ribose 1-diphosphate (R01073, EC 2.4.2.18). Catalysed by anthranilate phosphoribosyltransferase: MHY_05470.
3) N-(5-Phospho-D-ribosyl)anthranilate <=> 1-(2-Carboxyphenylamino)-1-deoxy-D-ribulose 5-phosphate. Reaction R03509. No gene is listed for this step.
4) 1-(2-Carboxyphenylamino)-1-deoxy-D-ribulose 5-phosphate <=> Indoleglycerol phosphate. 1-(2-Carboxyphenylamino)-1-deoxy-D-ribulose 5-phosphate <=> Indoleglycerol phosphate + CO2 + H2O (R03508, EC 4.1.1.48). Catalysed by indole-3-glycerol phosphate synthase: MHY_05450.
5) Indoleglycerol phosphate <=> L-Tryptophan. L-Serine + Indoleglycerol phosphate <=> L-Tryptophan + D-Glyceraldehyde 3-phosphate + H2O (R02722, EC 4.2.1.20). Catalysed by tryptophan synthase alpha chain: MHY_05410; tryptophan synthase beta chain: MHY_05420.

Further reactions
* Prephenate <=> 3-(4-Hydroxyphenyl)pyruvate. Prephenate + NAD+ <=> 3-(4-Hydroxyphenyl)pyruvate + CO2 + NADH + H+ (R01728, EC 1.3.1.12). Catalysed by prephenate dehydrogenase: MHY_01520.
* L-Arogenate => L-Phenylalanine. L-Arogenate <=> L-Phenylalanine + H2O + CO2 (R00691, EC 4.2.1.51). Catalysed by prephenate dehydratase: MHY_19840.
* Indoleglycerol phosphate <=> Indole. Indoleglycerol phosphate <=> Indole + D-Glyceraldehyde 3-phosphate (R02340, EC 4.2.1.20). Catalysed by tryptophan synthase alpha chain: MHY_05410; tryptophan synthase beta chain: MHY_05420.
* Indole => L-Tryptophan. L-Serine + Indole <=> L-Tryptophan + H2O (R00674, EC 4.2.1.20). Catalysed by tryptophan synthase alpha chain: MHY_05410; tryptophan synthase beta chain: MHY_05420.

Modules complete in this genome
* Phenylalanine biosynthesis, chorismate => phenylpyruvate => phenylalanine (M00024)
* Tyrosine biosynthesis, chorismate => HPP => tyrosine (M00025)
